Organism: Cognatiyoonia koreensis. Proteins placed by automatic annotation (unreviewed entries).

Member: phosphogluconate dehydratase (EC 4.2.1.12). Genes: edd (SAMN04488515_0838, A0A1I0NUP9)
  6-phospho-D-gluconate = 2-dehydro-3-deoxy-6-phospho-D-gluconate + H2O [RHEA:17277]

Pathway: Entner-Doudoroff pathway (carbohydrate metabolism) in Cognatiyoonia koreensis.
